# Non-homologous end-joining - Micromonospora sp. HM134
KEGG pathway mich03450
Organism: Micromonospora sp. HM134 (Prokaryotes > Bacteria > Actinomycetota > Micromonospora)
Genes are placed on KEGG's reference pathway by orthology. The organism may not use every step.
Class: Genetic Information Processing > Replication and repair

## Genes
FJK98_02705: Ku protein [K10979]
FJK98_02710: DNA ligase [K01971; EC 6.5.1.1]
FJK98_02715: ATP-dependent DNA ligase [K01971; EC 6.5.1.1]
FJK98_27040: ATP-dependent DNA ligase [K01971; EC 6.5.1.1]
